Organism: Streptomyces violaceusniger Tu 4113. Proteins placed by automatic annotation (unreviewed entries).

Sub-pathway: pyridoxal 5'-phosphate from pyridoxine 5'-phosphate
Step 1 of 1: pyridoxal 5'-phosphate synthase (EC 1.4.3.5). Genes: pdxH (Strvi_8707, G2P9B7)
  pyridoxine 5'-phosphate + O2 = pyridoxal 5'-phosphate + H2O2 [RHEA:15149]
  pyridoxamine 5'-phosphate + O2 + H2O = pyridoxal 5'-phosphate + H2O2 + NH4(+) [RHEA:15817]

Pathway: pyridoxal 5'-phosphate salvage (cofactor metabolism) in Streptomyces violaceusniger Tu 4113.
